L-threonine biosynthesis in Francisella tularensis subsp. novicida U112

Class: Amino-acid biosynthesis. Proteins placed by automatic annotation (unreviewed entries).

Sub-pathway: L-threonine from L-aspartate
Step 1 of 5: aspartate kinase (EC 2.7.2.4). Genes: lysC (FTN_1730, A0Q8L7)
  L-aspartate + ATP = 4-phospho-L-aspartate + ADP [RHEA:23776]
Step 1 of 5: aspartate kinase (EC 2.7.2.4); homoserine dehydrogenase (EC 1.1.1.3). Genes: thrA (FTN_0525, A0Q5A5)
  L-aspartate + ATP = 4-phospho-L-aspartate + ADP [RHEA:23776]
  L-homoserine + NAD(+) = L-aspartate 4-semialdehyde + NADH + H(+) [RHEA:15757]
  L-homoserine + NADP(+) = L-aspartate 4-semialdehyde + NADPH + H(+) [RHEA:15761]
Step 2 of 5: aspartate-semialdehyde dehydrogenase (EC 1.2.1.11). Genes: asd (FTN_0524, A0Q5A4)
  L-aspartate 4-semialdehyde + phosphate + NADP(+) = 4-phospho-L-aspartate + NADPH + H(+) [RHEA:24284]
Step 4 of 5: homoserine kinase (EC 2.7.1.39). Genes: thrB (FTN_0526, A0Q5A6)
  L-homoserine + ATP = O-phospho-L-homoserine + ADP + H(+) [RHEA:13985]
Step 5 of 5: threonine synthase (EC 4.2.3.1). Genes: thrC (FTN_0527, A0Q5A7)
  O-phospho-L-homoserine + H2O = L-threonine + phosphate [RHEA:10840]
